Menaquinone biosynthesis in Desulfofustis limnaeus PPLL

Genome GCF_023169885.1 (Thermodesulfobacteriota); 6 of 12 orthologous groups present.

- MenH, 2-succinyl-6-hydroxy-2,4-cyclohexadiene-1-carboxylate synthase (COG0596; EC 4.2.99.20): DPPLL_RS04565 (WP_284153627.1, 263 aa), DPPLL_RS07950 (WP_284154264.1, 284 aa), DPPLL_RS08145 (WP_284154303.1, 266 aa), DPPLL_RS09290 (WP_284154513.1, 258 aa), DPPLL_RS11570 (WP_284151350.1, 262 aa)
  5-enolpyruvoyl-6-hydroxy-2-succinyl-cyclohex-3-ene-1-carboxylate = (1R,6R)-6-hydroxy-2-succinyl-cyclohexa-2,4-diene-1-carboxylate + pyruvate
- MenE/FadK, O-succinylbenzoic acid-CoA ligase (COG0318; EC 6.2.1.26): DPPLL_RS03355 (WP_284153395.1, 455 aa), DPPLL_RS08140 (WP_284154302.1, 542 aa), DPPLL_RS09830 (WP_284154616.1, 503 aa), DPPLL_RS16555 (WP_284152291.1, 548 aa), DPPLL_RS16750 (WP_284152330.1, 509 aa)
  2-succinylbenzoate + ATP + CoA = 2-succinylbenzoyl-CoA + AMP + diphosphate
- FadM, 1,4-dihydroxy-2-naphthoyl-CoA hydrolase (COG0824; EC 3.1.2.28): DPPLL_RS03280 (WP_284153380.1, 158 aa), DPPLL_RS13315 (WP_284151678.1, 135 aa), DPPLL_RS15935 (WP_284152171.1, 162 aa)
  1,4-dihydroxy-2-naphthoyl-CoA + H2O = 1,4-dihydroxy-2-naphthoate + CoA + H(+)
- MqnA, Chorismate dehydratase (COG1427; EC 4.2.1.151): DPPLL_RS06995 (WP_284154080.1, 283 aa)
  chorismate = 3-[(1-carboxyvinyl)-oxy]benzoate + H2O
- MtnN, Futalosine hydrolase (COG0775; EC 3.2.2.26): DPPLL_RS04020 (WP_284153522.1, 224 aa)
  futalosine + H2O = dehypoxanthine futalosine + hypoxanthine
- MqnD, 1,4-dihydroxy-6-naphtoate synthase (COG2107; EC 4.1.-.-): DPPLL_RS04025 (WP_284153523.1, 281 aa)
Not found in this genome: MenF (COG1169), MenD (COG1165), MenC (COG1441), MenB (COG0447), MenA (COG1575), Add (COG1816)
